Organism: Orycteropus afer afer. Proteins placed by automatic annotation (unreviewed entries).

Sub-pathway: L-kynurenine from L-tryptophan
Step 1 of 2: tryptophan 2,3-dioxygenase (EC 1.13.11.11). Genes: TDO2 (A0A8B7A2K6)
  L-tryptophan + O2 = N-formyl-L-kynurenine [RHEA:24536]
Step 2 of 2: arylformamidase (EC 3.5.1.9). Genes: AFMID (A0A8B7BCZ1)
  N-formyl-L-kynurenine + H2O = L-kynurenine + formate + H(+) [RHEA:13009]

Pathway: L-tryptophan degradation via kynurenine pathway (amino-acid degradation) in Orycteropus afer afer.
